Organism: Hymenobacter nivis. Proteins placed by automatic annotation (unreviewed entries).

Member: ribonucleoside-diphosphate reductase (EC 1.17.4.1). Genes: DDQ68_15930 (A0A2Z3GPV2), DDQ68_15945 (A0A2Z3GXP3), EAH73_17500 (A0A502GKP6), EAH73_17485 (A0A502GM23)
  a 2'-deoxyribonucleoside 5'-diphosphate + [thioredoxin]-disulfide + H2O = a ribonucleoside 5'-diphosphate + [thioredoxin]-dithiol [RHEA:23252]

Pathway: DNA replication (genetic information processing) in Hymenobacter nivis.
